Organism: Endozoicomonas euniceicola EF212, genome GCF_025562755.1 (Gammaproteobacteria); 8 of 11 orthologous groups of one pathway present.

- ThiD, Hydroxymethylpyrimidine/phosphomethylpyrimidine kinase (COG0351; EC 2.7.1.49;EC 2.7.4.7): NX720_RS12970 (WP_262601516.1, 277 aa)
- ThiS, Sulfur carrier protein ThiS (COG2104): NX720_RS04200 (WP_262599597.1, 66 aa)
- ThiE, Thiamine monophosphate synthase (COG0352; EC 2.5.1.3): NX720_RS02980 (WP_262599288.1, 339 aa), NX720_RS14385 (WP_262595498.1, 205 aa)
- ThiI, Adenylyl- and sulfurtransferase ThiI (COG0301; EC 2.8.1.4): NX720_RS13505 (WP_262595334.1, 486 aa)
- ThiG, Thiazole synthase ThiGH, ThiG subunit (COG2022; EC 2.8.1.10): NX720_RS04205 (WP_262599598.1, 256 aa)
- ThiH, 2-iminoacetate synthase ThiH (COG1060; EC 4.1.99.19): NX720_RS04210 (WP_262599600.1, 374 aa)
- ThiL, Thiamine monophosphate kinase (COG0611; EC 2.7.4.16): NX720_RS14580 (WP_262595535.1, 322 aa)
- ThiM, Hydroxyethylthiazole kinase (COG2145; EC 2.7.1.50): NX720_RS03535 (WP_262599421.1, 269 aa)
Not found in this genome: ThiC (COG0422), ThiN (COG1564), ThiR (COG1992)

Pathway or system: Thiamine biosynthesis.
